Clusters of the STRING functional association network
Organism: Vigna angularis

Mixed, incl. Outer envelope pore protein 21, and Gdt1 family: A0A0L9T3W8, A0A0L9TEG2, A0A0L9THP9, A0A0L9THT6, A0A0L9TNY9, A0A0L9TV22, A0A0L9TZ28, A0A0L9TZT5, A0A0L9UCT4, A0A0L9UE63, A0A0L9UEP4, A0A0L9UJP8, A0A0L9V8M0, A0A0L9V9S1
Outer envelope pore protein 21, and Rhodanese Homology Domain: A0A0L9T3W8, A0A0L9THT6, A0A0L9TZT5, A0A0L9UCT4, A0A0L9V9S1
Mixed, incl. Chloroplast protein-transporting ATPase activity, and FKBP-type peptidyl-prolyl cis-trans isomerase: A0A0L9TEG2, A0A0L9THP9, A0A0L9TNY9, A0A0L9UE63, A0A0L9UJP8
3-oxo-5-alpha-steroid 4-dehydrogenase , and Aminoacyl-tRNA editing domain: A0A0L9T535, A0A0L9TQZ8, A0A0L9TUT3, A0A0L9V8I9, A0A0L9VKH4, A0A0L9VL78
Cyanoamino acid metabolism, and Cellulase activity: A0A0L9T9D7, A0A0L9TA83, A0A0L9THG2, A0A0L9TIJ3, A0A0L9TJD5, A0A0L9TK48, A0A0L9TNI6, A0A0L9TPX8, A0A0L9TTD0, A0A0L9TTJ3, A0A0L9TTS8, A0A0L9TTY0, A0A0L9TU95, A0A0L9TVB5, A0A0L9U3X2, A0A0L9U6Z5, A0A0L9U8Q9, A0A0L9U9U6, A0A0L9UAJ7, A0A0L9UEY9, A0A0L9UHA8, A0A0L9UJA4, A0A0L9ULK1, A0A0L9UU92, A0A0L9UVH9, A0A0L9UVY1, A0A0L9V0V6, A0A0L9V1E5, A0A0L9V1N3, A0A0L9V2D9, A0A0L9V4G8, A0A0L9V6S2, A0A0L9V6V0, A0A0L9V726, A0A0L9V782, A0A0L9V7K0, A0A0L9V7M2, A0A0L9V7W0, A0A0L9V801, A0A0L9V8Q6, A0A0L9VC61, A0A0L9VD24, A0A0L9VDT6, A0A0L9VDW4, A0A0L9VDY2, A0A0L9VEH7, A0A0L9VEQ2, A0A0L9VEW6, A0A0L9VHH5, A0A0L9VHK1, A0A0L9VL01, A0A0L9VQ58, A0A0L9VRE3
Cyanoamino acid metabolism, and Cellulase activity: A0A0L9T9D7, A0A0L9TA83, A0A0L9THG2, A0A0L9TIJ3, A0A0L9TJD5, A0A0L9TK48, A0A0L9TNI6, A0A0L9TPX8, A0A0L9TTD0, A0A0L9TTJ3, A0A0L9TTS8, A0A0L9TTY0, A0A0L9TU95, A0A0L9TVB5, A0A0L9U3X2, A0A0L9U6Z5, A0A0L9U8Q9, A0A0L9U9U6, A0A0L9UHA8, A0A0L9UJA4, A0A0L9ULK1, A0A0L9UU92, A0A0L9UVH9, A0A0L9V0V6, A0A0L9V1E5, A0A0L9V1N3, A0A0L9V2D9, A0A0L9V4G8, A0A0L9V6S2, A0A0L9V6V0, A0A0L9V726, A0A0L9V782, A0A0L9V7K0, A0A0L9V7M2, A0A0L9V7W0, A0A0L9V801, A0A0L9V8Q6, A0A0L9VD24, A0A0L9VDT6, A0A0L9VDW4, A0A0L9VEH7, A0A0L9VEQ2, A0A0L9VEW6, A0A0L9VHH5, A0A0L9VHK1, A0A0L9VL01, A0A0L9VQ58, A0A0L9VRE3
Cyanoamino acid metabolism, and Cellulase activity: A0A0L9T9D7, A0A0L9TA83, A0A0L9TIJ3, A0A0L9TJD5, A0A0L9TK48, A0A0L9TNI6, A0A0L9TPX8, A0A0L9TTD0, A0A0L9TTJ3, A0A0L9TTS8, A0A0L9TTY0, A0A0L9TU95, A0A0L9TVB5, A0A0L9U3X2, A0A0L9U6Z5, A0A0L9U8Q9, A0A0L9UHA8, A0A0L9UJA4, A0A0L9ULK1, A0A0L9UU92, A0A0L9UVH9, A0A0L9V0V6, A0A0L9V1E5, A0A0L9V1N3, A0A0L9V2D9, A0A0L9V4G8, A0A0L9V6S2, A0A0L9V6V0, A0A0L9V726, A0A0L9V782, A0A0L9V7M2, A0A0L9V7W0, A0A0L9V801, A0A0L9VD24, A0A0L9VDT6, A0A0L9VDW4, A0A0L9VEH7, A0A0L9VEQ2, A0A0L9VEW6, A0A0L9VHH5, A0A0L9VHK1, A0A0L9VL01, A0A0L9VQ58
Cyanoamino acid metabolism, and Cellulase activity: A0A0L9T9D7, A0A0L9TA83, A0A0L9TIJ3, A0A0L9TNI6, A0A0L9TPX8, A0A0L9TTD0, A0A0L9TTJ3, A0A0L9TTS8, A0A0L9TTY0, A0A0L9TU95, A0A0L9TVB5, A0A0L9U3X2, A0A0L9U6Z5, A0A0L9U8Q9, A0A0L9UHA8, A0A0L9UJA4, A0A0L9ULK1, A0A0L9UU92, A0A0L9UVH9, A0A0L9V2D9, A0A0L9V4G8, A0A0L9V6S2, A0A0L9V6V0, A0A0L9V726, A0A0L9V782, A0A0L9V7M2, A0A0L9V7W0, A0A0L9V801, A0A0L9VD24, A0A0L9VDT6, A0A0L9VDW4, A0A0L9VEH7, A0A0L9VEQ2, A0A0L9VEW6, A0A0L9VHH5, A0A0L9VHK1, A0A0L9VL01, A0A0L9VQ58
Cyanoamino acid metabolism, and Cellulase activity: A0A0L9T9D7, A0A0L9TA83, A0A0L9TNI6, A0A0L9TPX8, A0A0L9TTJ3, A0A0L9TTS8, A0A0L9TTY0, A0A0L9TU95, A0A0L9TVB5, A0A0L9U3X2, A0A0L9U6Z5, A0A0L9UHA8, A0A0L9UJA4, A0A0L9ULK1, A0A0L9UU92, A0A0L9UVH9, A0A0L9V2D9, A0A0L9V4G8, A0A0L9V6S2, A0A0L9V6V0, A0A0L9V726, A0A0L9V782, A0A0L9V7M2, A0A0L9V7W0, A0A0L9V801, A0A0L9VDT6, A0A0L9VDW4, A0A0L9VEH7, A0A0L9VEW6, A0A0L9VHH5, A0A0L9VHK1, A0A0L9VL01
Cyanoamino acid metabolism: A0A0L9T9D7, A0A0L9TA83, A0A0L9TNI6, A0A0L9TTJ3, A0A0L9TTS8, A0A0L9TVB5, A0A0L9U3X2, A0A0L9UHA8, A0A0L9UJA4, A0A0L9ULK1, A0A0L9UU92, A0A0L9V2D9, A0A0L9V4G8, A0A0L9V6S2, A0A0L9V6V0, A0A0L9V726, A0A0L9V782, A0A0L9V7W0, A0A0L9V801, A0A0L9VDT6, A0A0L9VDW4, A0A0L9VEH7, A0A0L9VEW6, A0A0L9VHH5, A0A0L9VHK1, A0A0L9VL01
Glycosyl hydrolase family 1: A0A0L9T9D7, A0A0L9TA83, A0A0L9TTJ3, A0A0L9TTS8, A0A0L9TVB5, A0A0L9U3X2, A0A0L9UJA4, A0A0L9ULK1, A0A0L9V2D9, A0A0L9V4G8, A0A0L9V6S2, A0A0L9V6V0, A0A0L9V726, A0A0L9V782, A0A0L9V7W0, A0A0L9V801, A0A0L9VDW4, A0A0L9VEH7, A0A0L9VEW6, A0A0L9VHK1
Glycosyl hydrolase family 1: A0A0L9T9D7, A0A0L9TTJ3, A0A0L9TTS8, A0A0L9TVB5, A0A0L9U3X2, A0A0L9ULK1, A0A0L9V2D9, A0A0L9V4G8, A0A0L9V6S2, A0A0L9V6V0, A0A0L9V782, A0A0L9VDW4, A0A0L9VEH7, A0A0L9VEW6, A0A0L9VHK1
Cyanoamino acid metabolism: A0A0L9T9D7, A0A0L9TTS8, A0A0L9TVB5, A0A0L9U3X2, A0A0L9ULK1, A0A0L9V2D9, A0A0L9V6S2, A0A0L9V782, A0A0L9VDW4, A0A0L9VEW6
Cyanoamino acid metabolism: A0A0L9T9D7, A0A0L9TTS8, A0A0L9V2D9, A0A0L9V782, A0A0L9VDW4
Mixed, incl. Heat shock protein Hsp90 family, and Hsp90 protein binding: A0A0L9T363, A0A0L9T919, A0A0L9TGI2, A0A0L9TH63, A0A0L9THP0, A0A0L9TTH2, A0A0L9TUM3, A0A0L9TXF2, A0A0L9TZN0, A0A0L9U8P0, A0A0L9U9D7, A0A0L9UCL0, A0A0L9UKQ9, A0A0L9UP60, A0A0L9UPW3, A0A0L9UT74, A0A0L9UTS5, A0A0L9UUC2, A0A0L9UUF8, A0A0L9UUY5, A0A0L9UWJ1, A0A0L9V1U0, A0A0L9V9P6, A0A0L9VB04, A0A0L9VCN7, A0A0L9VG14, A0A0L9VGG6, A0A0L9VHD5, A0A0L9VJF0, A0A0L9VJQ1, A0A0L9VM09, A0A0L9VUG8, A0A0L9VUK3
Heat shock protein Hsp90 family, and Hsp90 protein binding: A0A0L9T919, A0A0L9TGI2, A0A0L9TH63, A0A0L9THP0, A0A0L9TTH2, A0A0L9TUM3, A0A0L9TXF2, A0A0L9TZN0, A0A0L9U8P0, A0A0L9U9D7, A0A0L9UCL0, A0A0L9UKQ9, A0A0L9UPW3, A0A0L9UT74, A0A0L9UTS5, A0A0L9UUC2, A0A0L9UUF8, A0A0L9UUY5, A0A0L9UWJ1, A0A0L9V1U0, A0A0L9V9P6, A0A0L9VB04, A0A0L9VHD5, A0A0L9VJF0, A0A0L9VJQ1, A0A0L9VM09, A0A0L9VUG8, A0A0L9VUK3
Heat shock protein Hsp90 family, and Hsp90 protein binding: A0A0L9T919, A0A0L9TGI2, A0A0L9THP0, A0A0L9TTH2, A0A0L9TUM3, A0A0L9TXF2, A0A0L9TZN0, A0A0L9U8P0, A0A0L9U9D7, A0A0L9UPW3, A0A0L9UT74, A0A0L9UUC2, A0A0L9UUF8, A0A0L9UUY5, A0A0L9V1U0, A0A0L9V9P6, A0A0L9VB04, A0A0L9VHD5, A0A0L9VJF0, A0A0L9VJQ1, A0A0L9VM09, A0A0L9VUG8, A0A0L9VUK3
Cellulose degradation, and Transmembrane amino acid transporter protein: A0A0L9UAJ7, A0A0L9UEY9, A0A0L9UVY1, A0A0L9VC61, A0A0L9VDY2
Hsp90 protein binding, and Heat shock protein Hsp90 family: A0A0L9TGI2, A0A0L9THP0, A0A0L9TTH2, A0A0L9TXF2, A0A0L9U8P0, A0A0L9U9D7, A0A0L9UUY5, A0A0L9V9P6, A0A0L9VB04, A0A0L9VM09, A0A0L9VUG8, A0A0L9VUK3
Mixed, incl. Cellulose degradation, and Glycoside hydrolase family 1, active site: A0A0L9T8D6, A0A0L9TT89, A0A0L9U4V7, A0A0L9UI18, A0A0L9V9G8, A0A0L9VG96
Glycosyl hydrolase family 1, and Dienelactone hydrolase: A0A0L9T6R5, A0A0L9T968, A0A0L9TAE7, A0A0L9TM69, A0A0L9TSX7, A0A0L9TTU4, A0A0L9TU62, A0A0L9TUB2, A0A0L9TVL7, A0A0L9U3X6, A0A0L9U416, A0A0L9U4C9, A0A0L9U554, A0A0L9UJX4, A0A0L9UKU5, A0A0L9UNN1, A0A0L9UNN6, A0A0L9UP89, A0A0L9UPL9, A0A0L9V6W5, A0A0L9VF00
Glycosyl hydrolase family 1: A0A0L9T6R5, A0A0L9TVL7, A0A0L9U3X6, A0A0L9U4C9, A0A0L9U554, A0A0L9UJX4, A0A0L9UKU5, A0A0L9UNN1, A0A0L9UNN6, A0A0L9UPL9, A0A0L9V6W5
Glycosyl hydrolase family 1: A0A0L9T6R5, A0A0L9TVL7, A0A0L9U3X6, A0A0L9U554, A0A0L9UJX4, A0A0L9V6W5
Hsp90 protein, and Co-chaperone protein p23-like: A0A0L9TTH2, A0A0L9TXF2, A0A0L9U9D7, A0A0L9VB04, A0A0L9VUG8
Dienelactone hydrolase, and Peroxidases heam-ligand binding site: A0A0L9TAE7, A0A0L9TU62, A0A0L9TUB2, A0A0L9UP89, A0A0L9VF00
Mixed, incl. D-galactoside/L-rhamnose binding SUEL lectin domain superfamily, and Pectate lyase, N terminus: A0A0L9TCR0, A0A0L9TF77, A0A0L9TFQ5, A0A0L9TM98, A0A0L9U577, A0A0L9UCI3, A0A0L9UES2, A0A0L9ULK6, A0A0L9UT70, A0A0L9V978
Glycosyl hydrolases family 35, and Expansin: A0A0L9TF77, A0A0L9TFQ5, A0A0L9U577, A0A0L9UES2, A0A0L9V978
Mixed, incl. Notch signaling pathway, and G protein activity: A0A0L9T502, A0A0L9T6E6, A0A0L9T7K6, A0A0L9T8E1, A0A0L9T954, A0A0L9T9Y6, A0A0L9TAE5, A0A0L9TAX3, A0A0L9TDR0, A0A0L9TGJ3, A0A0L9TM90, A0A0L9TPK2, A0A0L9TQB3, A0A0L9TRR0, A0A0L9TTE2, A0A0L9TTZ9, A0A0L9TV66, A0A0L9TWZ5, A0A0L9TY46, A0A0L9TZP0, A0A0L9U2R1, A0A0L9U662, A0A0L9U799, A0A0L9U7A0, A0A0L9U8X3, A0A0L9U8X4, A0A0L9U8X5, A0A0L9UAD4, A0A0L9UAG6, A0A0L9UF61, A0A0L9UGD4, A0A0L9UGQ6, A0A0L9UIT0, A0A0L9ULL4, A0A0L9UM49, A0A0L9UMV3, A0A0L9UQ60, A0A0L9UQK5, A0A0L9UQN4, A0A0L9UVF7, A0A0L9V0X8, A0A0L9V217, A0A0L9V230, A0A0L9V395, A0A0L9V463, A0A0L9V4D7, A0A0L9V6D7, A0A0L9V6X0, A0A0L9V797, A0A0L9V7Z1, A0A0L9VAA9, A0A0L9VBR1, A0A0L9VDM9, A0A0L9VE18, A0A0L9VET8, A0A0L9VHN0, A0A0L9VJ65, A0A0L9VT10
Mixed, incl. Notch signaling pathway, and G protein activity: A0A0L9T502, A0A0L9T6E6, A0A0L9T7K6, A0A0L9T8E1, A0A0L9T954, A0A0L9T9Y6, A0A0L9TAE5, A0A0L9TAX3, A0A0L9TDR0, A0A0L9TGJ3, A0A0L9TM90, A0A0L9TPK2, A0A0L9TRR0, A0A0L9TTE2, A0A0L9TTZ9, A0A0L9TV66, A0A0L9TWZ5, A0A0L9TZP0, A0A0L9U2R1, A0A0L9U662, A0A0L9U7A0, A0A0L9U8X4, A0A0L9U8X5, A0A0L9UAD4, A0A0L9UF61, A0A0L9UGD4, A0A0L9UIT0, A0A0L9ULL4, A0A0L9UMV3, A0A0L9UQ60, A0A0L9UQK5, A0A0L9UVF7, A0A0L9V0X8, A0A0L9V217, A0A0L9V230, A0A0L9V395, A0A0L9V463, A0A0L9V4D7, A0A0L9V6X0, A0A0L9V797, A0A0L9VAA9, A0A0L9VBR1, A0A0L9VDM9, A0A0L9VE18, A0A0L9VET8, A0A0L9VHN0, A0A0L9VT10
Mixed, incl. Notch signaling pathway, and RNA recognition motif 2: A0A0L9T6E6, A0A0L9T954, A0A0L9T9Y6, A0A0L9TAX3, A0A0L9TDR0, A0A0L9TGJ3, A0A0L9TM90, A0A0L9TRR0, A0A0L9TV66, A0A0L9TWZ5, A0A0L9TZP0, A0A0L9U2R1, A0A0L9U662, A0A0L9U7A0, A0A0L9U8X5, A0A0L9UAD4, A0A0L9UF61, A0A0L9UGD4, A0A0L9UIT0, A0A0L9ULL4, A0A0L9UMV3, A0A0L9V217, A0A0L9V463, A0A0L9V4D7, A0A0L9V6X0, A0A0L9V797, A0A0L9VAA9, A0A0L9VBR1, A0A0L9VDM9, A0A0L9VET8, A0A0L9VT10
Mixed, incl. Notch signaling pathway, and Lumenal side of membrane: A0A0L9T6E6, A0A0L9T954, A0A0L9TDR0, A0A0L9TM90, A0A0L9TRR0, A0A0L9TV66, A0A0L9TZP0, A0A0L9U662, A0A0L9U7A0, A0A0L9U8X5, A0A0L9UF61, A0A0L9UGD4, A0A0L9UIT0, A0A0L9ULL4, A0A0L9UMV3, A0A0L9V6X0, A0A0L9VAA9, A0A0L9VBR1, A0A0L9VDM9
Notch signaling pathway, and Lumenal side of membrane: A0A0L9T6E6, A0A0L9T954, A0A0L9TDR0, A0A0L9TRR0, A0A0L9TZP0, A0A0L9U7A0, A0A0L9U8X5, A0A0L9UF61, A0A0L9UGD4, A0A0L9V6X0, A0A0L9VDM9
Notch signaling pathway: A0A0L9TRR0, A0A0L9U7A0, A0A0L9U8X5, A0A0L9UF61, A0A0L9V6X0
Mixed, incl. Beta-catenin binding, and CYTH-like domain superfamily: A0A0L9UIT0, A0A0L9ULL4, A0A0L9UMV3, A0A0L9VAA9, A0A0L9VBR1
Mixed, incl. RNA recognition motif 2, and Protein strawberry notch: A0A0L9T9Y6, A0A0L9TAX3, A0A0L9TGJ3, A0A0L9TWZ5, A0A0L9U2R1, A0A0L9UAD4, A0A0L9V217, A0A0L9V463, A0A0L9V4D7, A0A0L9V797, A0A0L9VET8, A0A0L9VT10
Protein strawberry notch, and Uracil salvage: A0A0L9TGJ3, A0A0L9V463, A0A0L9V4D7, A0A0L9VET8, A0A0L9VT10
Mixed, incl. G protein activity, and Vps55/LEPROT: A0A0L9T502, A0A0L9T7K6, A0A0L9T8E1, A0A0L9TAE5, A0A0L9TPK2, A0A0L9TTE2, A0A0L9TTZ9, A0A0L9U8X4, A0A0L9UQ60, A0A0L9UQK5, A0A0L9UVF7, A0A0L9V0X8, A0A0L9V230, A0A0L9V395, A0A0L9VE18, A0A0L9VHN0
G protein activity, and Kinesin-like protein KIF15/KIN-12: A0A0L9T502, A0A0L9TAE5, A0A0L9TTZ9, A0A0L9V230, A0A0L9VE18, A0A0L9VHN0
Vps55/LEPROT, and Nuclear Receptor transcription pathway: A0A0L9T8E1, A0A0L9TPK2, A0A0L9U8X4, A0A0L9UQ60, A0A0L9UQK5, A0A0L9V395
Mixed, incl. LanC-like protein, eukaryotic, and Pyroglutamyl peptidase: A0A0L9TQB3, A0A0L9TY46, A0A0L9U799, A0A0L9U8X3, A0A0L9UAG6, A0A0L9UGQ6, A0A0L9UM49, A0A0L9UQN4, A0A0L9V6D7, A0A0L9V7Z1, A0A0L9VJ65
